# Pertussis - Orcinus orca (killer whale)
KEGG pathway oor05133
Organism: Orcinus orca (killer whale) (Eukaryotes > Animals > Mammals > Artiodactyla)
The steps and any description are KEGG's general ones. This genome's genes are matched to them by orthology.
Class: Human Diseases > Infectious disease: bacterial

Pertussis, also known as whooping cough, is an acute respiratory infectious disease caused by a bacteria called Bordetella Pertussis. The characteristic symptoms are paroxysmal cough, inspiratory wheezing and post-tussive vomiting. Following the inhalation of respiratory secretions from an infected individual, bacteria enter the upper respiratory tract and adhere to epithelial cells. Several adhesion factors have been implicated: the filamentous hemagglutinin (FHA), fimbriae, and pertactin (Prn). Pertussis toxin (Ptx) and adenylate cyclase toxin (ACT) have been identified so far as major protein toxins of B. pertussis. PTX is a hexameric AB5-type exotoxin. Catalytic A subunit catalyzes the ADP-ribosylation of the Gi subunits of the heterotrimeric G protein, then inhibits multiple downstream pathways. ACT is able to penetrate the cytoplasmic membrane of host cells and becomes activated through the cleavage and the binding of calmodulin (CaM). Activated ACT converts ATP to cyclic AMP and subverts cellular signaling pathways.

Interactions and regulation (reference wiring, genes placed by orthology):
- ATP is linked to RHOA (relation type not given).
- RHOA indirectly activates CFL2 group (CFL2, CFL1, 101275319 [CFL], 101281772 [CFL]).
- Potassium cation is linked to the complex of CASP1 + NLRP3 + PYCARD (relation type not given).
- The complex of CASP1 + NLRP3 + PYCARD activates IL1B.
- 3',5'-Cyclic AMP is linked to MAPK13 group (MAPK13, MAPK14, 101287579 [P38], 101287833 [P38]) and MAPK1/MAPK3 (relation type not given).
- MAPK13 group activates FOS/JUN by phosphorylation.
- MAPK1/MAPK3 activates FOS/JUN by phosphorylation.
- SERPING1 inhibits the complex of C1R + C1S.
- The complex of C1R + C1S activates the complex of 101279376 [C4] + C2.
- The complex of 101279376 [C4] + C2 indirectly activates C3 and C5.
- C4BPA/C4BPB inhibits 101279376 [C4].
- IRF1 induces expression of IL12A/IL12B.
- IRF8 induces expression of IL12A/IL12B.
- TLR4 activates the complex of MYD88 + TIRAP and TICAM2.
- TLR4 indirectly activates MAPK1/MAPK3 and GNAI2/GNAI3/GNAI1 by phosphorylation.
- TICAM2 activates TICAM1.
- TICAM1 indirectly activates IRF3.
- GNAI2/GNAI3/GNAI1 indirectly activates MAPK13 group, MAPK9/MAPK10/MAPK8 and MAPK1/MAPK3 by phosphorylation.
- MAPK9/MAPK10/MAPK8 activates FOS/JUN by phosphorylation.
- MYD88 activates the complex of IRAK1 + IRAK4.
- The complex of IRAK1 + IRAK4 activates TRAF6.
- TRAF6 indirectly activates MAPK13 group and MAPK9/MAPK10/MAPK8 by phosphorylation.
- TRAF6 indirectly activates NFKB1/RELA.
- NOD1 indirectly activates IL1A/IL1B.
- IL1A/IL1B indirectly activates NOS2.

Genes:
- ITGA5 (101275353): integrin alpha-5 [K06484]
- ITGB1 (101283510): integrin beta-1 isoform X1 [K05719]
- ITGAM (101287801): integrin alpha-M isoform X1 [K06461]
- ITGB2 (101285903): integrin beta-2 isoform X3 [K06464]
- CALML6 (101278649): calmodulin-like protein 6 [K02183]
- CALM2 (101273078): calmodulin-2 [K02183]
- CALM1 (101285814): calmodulin-1 [K02183]
- CALM3 (101279979): calmodulin-3 [K02183]
- 101282017: calmodulin-alpha-like isoform X1 [K02183]
- 105748632: LOW QUALITY PROTEIN: myosin light chain 1, skeletal muscle isoform-like [K02183]
- 101284096: calmodulin-1-like [K02183]
- 125961823: calmodulin-1-like [K02183]
- 125961824: calmodulin-1-like [K02183]
- 125961825: calmodulin-1-like [K02183]
- 125961826: calmodulin-1-like [K02183]
- 125961827: calmodulin-1-like [K02183]
- 125961828: calmodulin-1-like [K02183]
- RHOA (101273830): transforming protein RhoA [K04513]
- CFL2 (101286878): cofilin-2 [K05765]
- 101275319: cofilin-2 [K05765]
- CFL1 (101272563): cofilin-1 [K05765]
- 101281772: cofilin-1-like [K05765]
- CASP3 (101289847): caspase-3 isoform X2 [K02187; EC 3.4.22.56]
- CASP7 (101287199): caspase-7 [K04397; EC 3.4.22.60]
- CASP1 (101289850): caspase-1 [K01370; EC 3.4.22.36]
- PYCARD (101287122): apoptosis-associated speck-like protein containing a CARD [K12799]
- NLRP3 (101282000): NACHT, LRR and PYD domains-containing protein 3 isoform X1 [K12800]
- IL1B (101284892): interleukin-1 beta isoform X2 [K04519]
- C1R (101269650): complement C1r subcomponent isoform X2 [K01330; EC 3.4.21.41]
- C1S (101269409): complement C1s subcomponent [K01331; EC 3.4.21.42]
- C2 (101281566): complement C2 [K01332; EC 3.4.21.43]
- 101279376: complement C4 isoform X1 [K03989]
- C3 (101281425): complement C3 [K03990]
- C5 (101279383): complement C5 isoform X1 [K03994]
- SERPING1 (101280186): plasma protease C1 inhibitor isoform X2 [K04001]
- C4BPA (101269843): C4b-binding protein alpha chain isoform X1 [K04002]
- C4BPB (125960240): C4b-binding protein beta chain isoform X1 [K04003]
- LY96 (101289671): lymphocyte antigen 96 isoform X2 [K05400]
- TLR4 (101282217): toll-like receptor 4 isoform X1 [K10160]
- CD14 (101283534): monocyte differentiation antigen CD14 [K04391]
- TIRAP (101284698): toll/interleukin-1 receptor domain-containing adapter protein [K05403]
- MYD88 (101278425): myeloid differentiation primary response protein MyD88 isoform X1 [K04729]
- IRAK4 (101283238): interleukin-1 receptor-associated kinase 4 isoform X1 [K04733; EC 2.7.11.1]
- IRAK1 (101280639): interleukin-1 receptor-associated kinase 1 isoform X2 [K04730; EC 2.7.11.1]
- TRAF6 (101277553): TNF receptor-associated factor 6 isoform X1 [K03175; EC 2.3.2.27]
- NFKB1 (101279857): nuclear factor NF-kappa-B p105 subunit isoform X1 [K02580]
- RELA (101270342): transcription factor p65 isoform X1 [K04735]
- TICAM2 (105747698): TIR domain-containing adapter molecule 2 [K05409]
- TICAM1 (101271374): TIR domain-containing adapter molecule 1 [K05842]
- IRF3 (101272168): interferon regulatory factor 3 [K05411]
- MAPK13 (101269212): mitogen-activated protein kinase 13 isoform X7 [K04441; EC 2.7.11.24]
- MAPK14 (101269458): mitogen-activated protein kinase 14 isoform X1 [K04441; EC 2.7.11.24]
- 101287579: mitogen-activated protein kinase 12 isoform X6 [K04441; EC 2.7.11.24]
- 101287833: mitogen-activated protein kinase 11 isoform X5 [K04441; EC 2.7.11.24]
- MAPK9 (101287701): mitogen-activated protein kinase 9 isoform X5 [K04440; EC 2.7.11.24]
- MAPK10 (101277656): mitogen-activated protein kinase 10 isoform X4 [K04440; EC 2.7.11.24]
- MAPK8 (101281228): mitogen-activated protein kinase 8 isoform X2 [K04440; EC 2.7.11.24]
- MAPK1 (101273287): mitogen-activated protein kinase 1 isoform X1 [K04371; EC 2.7.11.24]
- MAPK3 (101289394): mitogen-activated protein kinase 3 [K04371; EC 2.7.11.24]
- FOS (101286650): protein c-Fos [K04379]
- JUN (101288913): transcription factor Jun [K04448]
- IL6 (101281783): LOW QUALITY PROTEIN: interleukin-6 [K05405]
- IL12A (101279088): interleukin-12 subunit alpha [K05406]
- IL12B (101272835): interleukin-12 subunit beta [K05425]
- IL23A (101281838): interleukin-23 subunit alpha [K05426]
- TNF (101269870): tumor necrosis factor [K03156]
- IL10 (101271889): interleukin-10 [K05443]
- IRF1 (101288936): interferon regulatory factor 1 [K09444]
- IRF8 (101277860): interferon regulatory factor 8 isoform X2 [K10155]
- SFTPA1 (101289406): pulmonary surfactant-associated protein A1 isoform X2 [K10067]
- GNAI2 (101276500): guanine nucleotide-binding protein G(i) subunit alpha-2 [K04630]
- GNAI3 (101277471): guanine nucleotide-binding protein G(i) subunit alpha-3 [K04630]
- GNAI1 (101271719): guanine nucleotide-binding protein G(i) subunit alpha-1 [K04630]
- CXCL8 (101278129): interleukin-8 [K10030]
- 101277882: C-X-C motif chemokine 6 [K05506]
- NOD1 (101278806): nucleotide-binding oligomerization domain-containing protein 1 isoform X1 [K08727]
- IL1A (101272616): interleukin-1 alpha isoform X1 [K04383]
- NOS2 (101280638): nitric oxide synthase, inducible [K13241; EC 1.14.13.39]

Compounds on the reference map, across all species:
ATP; Calcium cation; Potassium cation; Nicotinate; Lipopolysaccharide; Heparin; 3',5'-Cyclic AMP; Glycolipid; Magnesium sulfate; Lipooligosaccharide

Related pathways:
- MAPK signaling pathway; Apoptosis; Complement and coagulation cascades; Toll-like receptor signaling pathway
